L-isoleucine biosynthesis in Methanocaldococcus villosus KIN24-T80

Class: Amino-acid biosynthesis. Proteins placed by automatic annotation (unreviewed entries).

Sub-pathway: 2-oxobutanoate from pyruvate
Step 1 of 3: (R)-citramalate synthase (EC 2.3.3.21). Genes: cimA (J422_00846, N6UWM6)
  pyruvate + acetyl-CoA + H2O = (3R)-citramalate + CoA + H(+) [RHEA:19045]

Sub-pathway: L-isoleucine from 2-oxobutanoate
Step 1 of 4: acetolactate synthase (EC 2.2.1.6). Genes: ilvH (J422_00335, N6V3L6)
  2 pyruvate + H(+) = (2S)-2-acetolactate + CO2 [RHEA:25249]
Step 2 of 4: ketol-acid reductoisomerase (NADP(+)) (EC 1.1.1.86); ketol-acid reductoisomerase [NAD(P)(+)] (EC 1.1.1.383); ketol-acid reductoisomerase (NAD(+)) (EC 1.1.1.382). Genes: ilvC (J422_02325, N6UVQ9)
  (2R)-2,3-dihydroxy-3-methylbutanoate + NADP(+) = (2S)-2-acetolactate + NADPH + H(+) [RHEA:22068]
  (2R,3R)-2,3-dihydroxy-3-methylpentanoate + NADP(+) = (S)-2-ethyl-2-hydroxy-3-oxobutanoate + NADPH + H(+) [RHEA:13493]
  (2R)-2,3-dihydroxy-3-methylbutanoate + NAD(+) = (2S)-2-acetolactate + NADH + H(+) [RHEA:30627]
Step 3 of 4: dihydroxy-acid dehydratase (EC 4.2.1.9). Genes: ilvD (J422_05025, N6VXW4)
  (2R)-2,3-dihydroxy-3-methylbutanoate = 3-methyl-2-oxobutanoate + H2O [RHEA:24809]
  (2R,3R)-2,3-dihydroxy-3-methylpentanoate = (S)-3-methyl-2-oxopentanoate + H2O [RHEA:27694]
Step 4 of 4: branched-chain-amino-acid transaminase (EC 2.6.1.42). Genes: ilvE (J422_00851, N6VS85)
  L-isoleucine + 2-oxoglutarate = (S)-3-methyl-2-oxopentanoate + L-glutamate [RHEA:24801]
  L-valine + 2-oxoglutarate = 3-methyl-2-oxobutanoate + L-glutamate [RHEA:24813]
  L-leucine + 2-oxoglutarate = 4-methyl-2-oxopentanoate + L-glutamate [RHEA:18321]
